1-deoxy-D-xylulose 5-phosphate biosynthesis in Desulfitobacterium dichloroeliminans LMG P-21439

Class: Metabolic intermediate biosynthesis. Proteins placed by automatic annotation (unreviewed entries).

Sub-pathway: 1-deoxy-D-xylulose 5-phosphate from D-glyceraldehyde 3-phosphate and pyruvate
Step 1 of 1: 1-deoxy-D-xylulose-5-phosphate synthase (EC 2.2.1.7). Genes: dxs (Desdi_2416, L0F9X9)
  D-glyceraldehyde 3-phosphate + pyruvate + H(+) = 1-deoxy-D-xylulose 5-phosphate + CO2 [RHEA:12605]
